Organism: Medicago truncatula
Source: MapMan bin assignment (PLAZA 5.0)

Genes assigned to this bin (2):
- Medtr4g007410
- Medtr7g005900

MapMan bin: Cell cycle organisation > mitosis and meiosis > metaphase to anaphase transition > Anaphase-Promoting Complex/Cyclosome (APC/C)-dependent ubiquitination > APC/C E3 ubiquitin protein ligase complex > catalytic core subcomplex > component APC11
Identifier: 13.3.3.1.1.3.3
Parent bin: Cell cycle organisation > mitosis and meiosis > metaphase to anaphase transition > Anaphase-Promoting Complex/Cyclosome (APC/C)-dependent ubiquitination > APC/C E3 ubiquitin protein ligase complex > catalytic core subcomplex
